Protein lipoylation via endogenous pathway in Aestuariirhabdus litorea

Class: Protein modification. Proteins placed by automatic annotation (unreviewed entries).

Sub-pathway: protein N(6)-(lipoyl)lysine from octanoyl-[acyl-carrier-protein]
Step 1 of 2: lipoyl(octanoyl) transferase (EC 2.3.1.181). Genes: lipB (D0544_00135, A0A3P3VLE3)
  octanoyl-[ACP] + L-lysyl-[protein] = N(6)-octanoyl-L-lysyl-[protein] + holo-[ACP] + H(+) [RHEA:17665]
Step 2 of 2: lipoyl synthase (EC 2.8.1.8). Genes: lipA (D0544_00140, A0A3P3VLD9)
  [[Fe-S] cluster scaffold protein carrying a second [4Fe-4S](2+) cluster] + N(6)-octanoyl-L-lysyl-[protein] + 2 oxidized [2Fe-2S]-[ferredoxin] + 2 S-adenosyl-L-methionine + 4 H(+) = [[Fe-S] cluster scaffold protein] + N(6)-[(R)-dihydrolipoyl]-L-lysyl-[protein] + 4 Fe(3+) + 2 hydrogen sulfide + 2 5'-deoxyadenosine + 2 L-methionine + 2 reduced [2Fe-2S]-[ferredoxin] [RHEA:16585]
